A KEGG organism pathway
Organism: Parabacteroides distasonis (Prokaryotes > Bacteria > Bacteroidota > Parabacteroides)
Projected from a reference pathway through KEGG orthologs, so not all of it need apply to this organism.

Reactions
* O-1-Alk-1-enyl-2-acyl-sn-glycero-3-phosphoethanolamine => 1-(1-Alkenyl)-sn-glycero-3-phosphoethanolamine. O-1-Alk-1-enyl-2-acyl-sn-glycero-3-phosphoethanolamine + H2O <=> 1-(1-Alkenyl)-sn-glycero-3-phosphoethanolamine + Carboxylate (R07379, EC 3.1.1.4). Catalysed by phospholipase A1/A2: BDI_0074.
* 1-Radyl-2-acyl-sn-glycero-3-phosphocholine => 1-Organyl-2-lyso-sn-glycero-3-phosphocholine. 1-Radyl-2-acyl-sn-glycero-3-phosphocholine + H2O <=> 1-Organyl-2-lyso-sn-glycero-3-phosphocholine + Carboxylate (R07387, EC 3.1.1.4). Catalysed by phospholipase A1/A2: BDI_0074.

Name of this pathway: Ether lipid metabolism - Parabacteroides distasonis
KEGG pathway pdi00565
Class: Metabolism > Lipid metabolism
